Dimethylallyl diphosphate biosynthesis in Bifidobacterium criceti

Class: Isoprenoid biosynthesis. Proteins placed by automatic annotation (unreviewed entries).

Sub-pathway: dimethylallyl diphosphate from (2E)-4-hydroxy-3-methylbutenyl diphosphate
Step 1 of 1: 4-hydroxy-3-methylbut-2-enyl diphosphate reductase (EC 1.17.7.4). Genes: ispH (B1526_1517, A0A2A2EDI2)
  dimethylallyl diphosphate + 2 oxidized [2Fe-2S]-[ferredoxin] + H2O = (2E)-4-hydroxy-3-methylbut-2-enyl diphosphate + 2 reduced [2Fe-2S]-[ferredoxin] + 2 H(+) [RHEA:24825]
  isopentenyl diphosphate + 2 oxidized [2Fe-2S]-[ferredoxin] + H2O = (2E)-4-hydroxy-3-methylbut-2-enyl diphosphate + 2 reduced [2Fe-2S]-[ferredoxin] + 2 H(+) [RHEA:24488]
